Pathway: Arginine and proline metabolism - Acetobacter tropicalis
KEGG pathway ato00330
Organism: Acetobacter tropicalis (Prokaryotes > Bacteria > Alphaproteobacteria > Acetobacter)
Derived from the reference map by orthology, which does not show that the pathway is active here.
Class: Metabolism > Amino acid metabolism

Proline biosynthesis, glutamate => proline (module M00015, complete in this genome)
1. L-Glutamate => L-Glutamyl 5-phosphate. ATP + L-Glutamate <=> ADP + L-Glutamyl 5-phosphate (R00239, EC 2.7.2.11). Catalysed by glutamate 5-kinase: CIW82_09370.
2. L-Glutamyl 5-phosphate => L-Glutamate 5-semialdehyde. L-Glutamate 5-semialdehyde + Orthophosphate + NADP+ <=> L-Glutamyl 5-phosphate + NADPH + H+ (R03313, EC 1.2.1.41). Catalysed by glutamate-5-semialdehyde dehydrogenase: CIW82_02240.
3. L-Glutamate 5-semialdehyde <=> (S)-1-Pyrroline-5-carboxylate. L-Glutamate 5-semialdehyde <=> (S)-1-Pyrroline-5-carboxylate + H2O (R03314). Non-enzymatic.
4. (S)-1-Pyrroline-5-carboxylate <=> L-Proline. L-Proline + NADP+ <=> (S)-1-Pyrroline-5-carboxylate + NADPH + H+ (R01251, EC 1.5.1.2). Catalysed by pyrroline-5-carboxylate reductase: CIW82_03790.

Proline degradation, proline => glutamate (module M00970, complete in this genome)
1. L-Proline => (S)-1-Pyrroline-5-carboxylate. L-Proline + Quinone <=> (S)-1-Pyrroline-5-carboxylate + Hydroquinone (R01253, EC 1.5.5.2). Catalysed by RHH-type transcriptional regulator, proline utilization regulon repressor / proline dehydrogenase / delta 1-pyrroline-5-carboxylate dehydrogenase: putA (CIW82_16770).
2. (S)-1-Pyrroline-5-carboxylate <=> L-Glutamate 5-semialdehyde. L-Glutamate 5-semialdehyde <=> (S)-1-Pyrroline-5-carboxylate + H2O (R03314). Non-enzymatic.
3. L-Glutamate 5-semialdehyde => L-Glutamate. L-Glutamate 5-semialdehyde + NADP+ + H2O <=> L-Glutamate + NADPH + H+ (R13148, EC 1.2.1.88). Catalysed by RHH-type transcriptional regulator, proline utilization regulon repressor / proline dehydrogenase / delta 1-pyrroline-5-carboxylate dehydrogenase: putA.

Polyamine biosynthesis, arginine => agmatine => putrescine => spermidine (module M00133, partly present)
1. L-Arginine => Agmatine. Reaction R00566. No gene is listed for this step.
2. Agmatine => Putrescine. Reaction R01157. No gene is listed for this step.
3. New starting compound: S-Adenosyl-L-methionine => S-Adenosylmethioninamine. S-Adenosyl-L-methionine + H+ <=> S-Adenosylmethioninamine + CO2 (R00178, EC 4.1.1.50). Catalysed by S-adenosylmethionine decarboxylase: speD (CIW82_06320).
4. S-Adenosylmethioninamine + Putrescine => Spermidine. S-Adenosylmethioninamine + Putrescine <=> 5'-Methylthioadenosine + Spermidine (R01920, EC 2.5.1.16). Catalysed by spermidine synthase: CIW82_06325.

GABA biosynthesis, eukaryotes, putrescine => GABA (module M00135, partly present)
1. Putrescine => N-Acetylputrescine. Reaction R01156. No gene is listed for this step.
2. N-Acetylputrescine => N4-Acetylaminobutanal. N-Acetylputrescine + H2O + Oxygen <=> N4-Acetylaminobutanal + Ammonia + Hydrogen peroxide (R04025, EC 1.4.3.4). Catalysed by monoamine oxidase: CIW82_01610.
3. N4-Acetylaminobutanal => 4-Acetamidobutanoate. N4-Acetylaminobutanal + NAD+ + H2O <=> 4-Acetamidobutanoate + NADH + H+ (R05050, EC 1.2.1.3). Catalysed by aldehyde dehydrogenase (NAD+): CIW82_01880.
4. 4-Acetamidobutanoate => 4-Aminobutanoate. Reaction R01987. No gene is listed for this step.

Further reactions
* (S)-1-Pyrroline-5-carboxylate <=> L-Proline. L-Proline + NAD+ <=> (S)-1-Pyrroline-5-carboxylate + NADH + H+ (R01248, EC 1.5.1.2). Catalysed by pyrroline-5-carboxylate reductase: CIW82_03790.
* L-Ornithine => Putrescine. L-Ornithine <=> Putrescine + CO2 (R00670, EC 4.1.1.17). Catalysed by ornithine decarboxylase: CIW82_05805.
* 4-Guanidinobutanamide => 4-Guanidinobutanoate. 4-Guanidinobutanamide + H2O <=> 4-Guanidinobutanoate + Ammonia (R03180, EC 3.5.1.4). Catalysed by amidase: CIW82_00720.
* 4-Aminobutyraldehyde => 4-Aminobutanoate. 4-Aminobutyraldehyde + NADP+ + H2O <=> 4-Aminobutanoate + NADPH + H+ (R01986, EC 1.2.1.3). Catalysed by aldehyde dehydrogenase (NAD+): CIW82_01880.
* 4-Aminobutyraldehyde => 4-Aminobutanoate. 4-Aminobutyraldehyde + NAD+ + H2O <=> 4-Aminobutanoate + NADH + H+ (R02549, EC 1.2.1.3). Catalysed by aldehyde dehydrogenase (NAD+): CIW82_01880.
* Spermidine => 4-Aminobutyraldehyde. Spermidine + Oxygen + H2O <=> 1,3-Diaminopropane + 4-Aminobutyraldehyde + Hydrogen peroxide (R01914, EC 1.5.99.6). Catalysed by spermidine dehydrogenase: CIW82_01925.
* Spermidine => 4-Aminobutyraldehyde. Spermidine + Acceptor + H2O <=> 1,3-Diaminopropane + 4-Aminobutyraldehyde + Reduced acceptor (R01915, EC 1.5.99.6). Catalysed by spermidine dehydrogenase: CIW82_01925.
* Creatinine <=> Creatine. Creatinine + H2O <=> Creatine (R01884, EC 3.5.2.10). Catalysed by creatinine amidohydrolase: CIW82_04255, CIW82_04345.
* L-Glutamate 5-semialdehyde => L-Glutamate. L-Glutamate 5-semialdehyde + NAD+ + H2O <=> L-Glutamate + NADH + H+ (R00245, EC 1.2.1.88). Catalysed by RHH-type transcriptional regulator, proline utilization regulon repressor / proline dehydrogenase / delta 1-pyrroline-5-carboxylate dehydrogenase: putA.
* (S)-1-Pyrroline-5-carboxylate => L-Glutamate. (S)-1-Pyrroline-5-carboxylate + NAD+ + 2 H2O <=> L-Glutamate + NADH + H+ (R00707, EC 1.2.1.88). Catalysed by RHH-type transcriptional regulator, proline utilization regulon repressor / proline dehydrogenase / delta 1-pyrroline-5-carboxylate dehydrogenase: putA.
* L-1-Pyrroline-3-hydroxy-5-carboxylate => Hydroxyproline. Hydroxyproline + NAD+ <=> L-1-Pyrroline-3-hydroxy-5-carboxylate + NADH + H+ (R03291, EC 1.5.1.2). Catalysed by pyrroline-5-carboxylate reductase: CIW82_03790.
* L-1-Pyrroline-3-hydroxy-5-carboxylate => Hydroxyproline. Hydroxyproline + NADP+ <=> L-1-Pyrroline-3-hydroxy-5-carboxylate + NADPH + H+ (R03293, EC 1.5.1.2). Catalysed by pyrroline-5-carboxylate reductase: CIW82_03790.
* L-4-Hydroxyglutamate semialdehyde => L-erythro-4-Hydroxyglutamate. L-erythro-4-Hydroxyglutamate + NADH + H+ <=> L-4-Hydroxyglutamate semialdehyde + NAD+ + H2O (R05051, EC 1.2.1.88). Catalysed by RHH-type transcriptional regulator, proline utilization regulon repressor / proline dehydrogenase / delta 1-pyrroline-5-carboxylate dehydrogenase: putA.
* L-erythro-4-Hydroxyglutamate => (4R)-4-Hydroxy-2-oxoglutarate. L-erythro-4-Hydroxyglutamate + 2-Oxoglutarate <=> (4R)-4-Hydroxy-2-oxoglutarate + L-Glutamate (R05052, EC 2.6.1.1). Catalysed by aspartate aminotransferase: CIW82_08935, CIW82_08940, CIW82_15065; aspartate aminotransferase: CIW82_05405.
* L-erythro-4-Hydroxyglutamate => (4R)-4-Hydroxy-2-oxoglutarate. D-Aspartate + (4R)-4-Hydroxy-2-oxoglutarate <=> Oxaloacetate + L-erythro-4-Hydroxyglutamate (R05053, EC 2.6.1.21). Catalysed by D-alanine transaminase: CIW82_00145.
* L-1-Pyrroline-3-hydroxy-5-carboxylate => L-erythro-4-Hydroxyglutamate. L-1-Pyrroline-3-hydroxy-5-carboxylate + NAD+ + 2 H2O <=> L-erythro-4-Hydroxyglutamate + NADH + H+ (R04444, EC 1.2.1.88). Catalysed by RHH-type transcriptional regulator, proline utilization regulon repressor / proline dehydrogenase / delta 1-pyrroline-5-carboxylate dehydrogenase: putA.
* L-1-Pyrroline-3-hydroxy-5-carboxylate => L-erythro-4-Hydroxyglutamate. L-1-Pyrroline-3-hydroxy-5-carboxylate + NADP+ + 2 H2O <=> L-erythro-4-Hydroxyglutamate + NADPH + H+ (R04445, EC 1.2.1.88). Catalysed by RHH-type transcriptional regulator, proline utilization regulon repressor / proline dehydrogenase / delta 1-pyrroline-5-carboxylate dehydrogenase: putA.
* 1-Pyrroline-2-carboxylate => L-Proline. L-Proline + NAD+ <=> 1-Pyrroline-2-carboxylate + NADH + H+ (R01246, EC 1.5.1.1). Catalysed by 1-piperideine-2-carboxylate/1-pyrroline-2-carboxylate reductase [NAD(P)H]: CIW82_00155, CIW82_04965.
* 1-Pyrroline-2-carboxylate => L-Proline. L-Proline + NADP+ <=> 1-Pyrroline-2-carboxylate + NADPH + H+ (R01249, EC 1.5.1.1). Catalysed by 1-piperideine-2-carboxylate/1-pyrroline-2-carboxylate reductase [NAD(P)H]: CIW82_00155, CIW82_04965.
* Peptide => L-Proline. Peptide + H2O <=> L-Proline + Peptide (R00135, EC 3.4.11.5). Catalysed by proline iminopeptidase: pip (CIW82_09945).

Modules complete in this genome
* Proline biosynthesis, glutamate => proline (M00015)
* Proline degradation, proline => glutamate (M00970)
